Protein modification > phosphorylation > protein serine/threonine phosphatase superfamily > PPM/PP2C Mn/Mg-dependent phosphatase families > clade H phosphatase
Beta vulgaris, MapMan bin assignment (PLAZA 5.0)

Identifier: 18.4.25.2.8
Parent bin: Protein modification > phosphorylation > protein serine/threonine phosphatase superfamily > PPM/PP2C Mn/Mg-dependent phosphatase families

Genes assigned to this bin (3):
- EL10Ac6g14328
- EL10Ac4g09865
- EL10Ac1g01720
